One subsystem of EMBL GEMs Photobacterium halotolerans DSM 18316, a genome-scale metabolic model of Photobacterium halotolerans DSM 18316: 128 reactions and 75 genes.
The model file names no subsystems; reactions are grouped by the subsystem or pathway that their identifiers have in BiGG, VMH, KEGG or MetaCyc, so a group may be only a fragment of its pathway.

reaction | equation | compartment | EC | gene rule | PMID
2',3'-cyclic-nucleotide phosphodiesterase (UMP) (periplasm) | 2',3'-Cyclic UMP + H2O → 3'-UMP + H+ | periplasm | 3.1.4.16 | WP_027254020.1 | -
3'-nucleotidase (UMP) (periplasm) | 3'-UMP + H2O → Phosphate + Uridine | periplasm | 3.1.3.6 | WP_027254020.1 | -
2',3'-cyclic-nucleotide phosphodiesterase (CMP) (periplasm) | 2',3'-Cyclic CMP + H2O → 3'-cmp + H+ | periplasm | 3.1.4.16 | WP_027254020.1 | -
3'-nucleotidase (CMP) (periplasm) | 3'-cmp + H2O → Cytidine + Phosphate | periplasm | 3.1.3.6 | WP_027254020.1 | -
2',3'-cyclic-nucleotide phosphodiesterase (AMP) (periplasm) | 2',3'-Cyclic AMP + H2O → 3'-AMP + H+ | periplasm | 3.1.4.16 | WP_027254020.1 | -
3'-nucleotidase (AMP) (periplasm) | 3'-AMP + H2O → Adenosine + Phosphate | periplasm | 3.1.3.6 | WP_027254020.1 | -
2',3'-cyclic-nucleotide phosphodiesterase (GMP) (periplasm) | 2',3'-Cyclic GMP + H2O → 3'-GMP + H+ | periplasm | 3.1.4.16 | WP_027254020.1 | -
3'-nucleotidase (GMP) (periplasm) | 3'-GMP + H2O → Guanosine + Phosphate | periplasm | 3.1.3.6 | WP_027254020.1 | -
Adenylate kinase | AMP + ATP ⇌ 2 ADP | cytosol | 2.7.4.3 | WP_027252658.1 | -
Adentylate kinase (GTP) | AMP + GTP ⇌ ADP + GDP | cytosol | 2.7.4.4 | WP_027252658.1 | -
Adenylate cyclase | ATP → CAMP + Diphosphate | cytosol | 4.6.1.1 | WP_027253171.1 or WP_051287938.1 | -
3',5'-cyclic-nucleotide phosphodiesterase | CAMP + H2O → AMP + H+ | cytosol | 3.1.4.53 | WP_027251915.1 or WP_027252130.1 or WP_081669201.1 | -
Ap4A synthetase | 2 ATP + H+ → P1,P4-Bis(5'-adenosyl) tetraphosphate + Diphosphate | cytosol | 2.7.7 | WP_027253107.1 | -
Ap4A hydrolase | P1,P4-Bis(5'-adenosyl) tetraphosphate + H2O → 2 ADP + 2 H+ | cytosol | 3.6.1.41 | WP_027251807.1 | -
ATP amine hydrolysis (spontaneous) | ATP + H+ + H2O → ITP + Ammonium | cytosol | 3.5.4.18 | none (spontaneous) | -
Adentylate kinase (ITP) | AMP + ITP ⇌ ADP + IDP | cytosol | - | WP_027252658.1 | -
Nucleoside-triphosphatase (ITP) | H2O + ITP → H+ + IDP + Phosphate | cytosol | 3.6.1.5 | WP_027254065.1 or WP_051288232.1 | -
Nucleoside triphosphate pyrophosphorylase (itp) | H2O + ITP → H+ + IMP + Diphosphate | cytosol | 3.6.1.8 | WP_027253615.1 | -
5'-nucleotidase (IMP) | H2O + IMP → Inosine + Phosphate | cytosol | 3.1.3.5 | WP_027253555.1 or WP_027253827.1 | -
Insosine kinase | ATP + Inosine → ADP + H+ + IMP | cytosol | 2.7.1.73 | WP_027252656.1 | -
Purine-nucleoside phosphorylase (Inosine) | Inosine + Phosphate ⇌ Hypoxanthine + Alpha-D-Ribose 1-phosphate | cytosol | 2.4.2.15 | WP_027253042.1 | -
Hypoxanthine dehydrogenase | H2O + Hypoxanthine + NAD+ → H+ + NADH + Xanthine | cytosol | 1.17.1.4 | WP_027252443.1 and WP_036759489.1 | -
Purine-nucleoside phosphorylase (Xanthosine) | Phosphate + Xanthosine ⇌ Alpha-D-Ribose 1-phosphate + Xanthine | cytosol | 2.4.2.1 | WP_027253042.1 | -
Purine-nucleoside phosphorylase (Adenosine) | Adenosine + Phosphate ⇌ Adenine + Alpha-D-Ribose 1-phosphate | cytosol | 2.4.2.1 | WP_027253042.1 | -
Adenine phosphoribosyltransferase | Adenine + 5-Phospho-alpha-D-ribose 1-diphosphate → AMP + Diphosphate | cytosol | 2.4.2.8 | WP_027252664.1 | -
Purine-nucleoside phosphorylase (Deoxyadenosine) | Deoxyadenosine + Phosphate ⇌ 2-Deoxy-D-ribose 1-phosphate + Adenine | cytosol | 2.4.2.1 | WP_027253042.1 | -
Deoxyuridine phosphorylase | Deoxyuridine + Phosphate ⇌ 2-Deoxy-D-ribose 1-phosphate + Uracil | cytosol | 2.4.2.4 | WP_027253042.1 or WP_027253044.1 | -
Purine-nucleoside phosphorylase (Deoxyguanosine) | Deoxyguanosine + Phosphate ⇌ 2-Deoxy-D-ribose 1-phosphate + Guanine | cytosol | 2.4.2.4 | WP_027253042.1 | -
Purine-nucleoside phosphorylase (Deoxyinosine) | Deoxyinosine + Phosphate ⇌ 2-Deoxy-D-ribose 1-phosphate + Hypoxanthine | cytosol | 2.4.2.4 | WP_027253042.1 | -
Thymidine phosphorylase | Phosphate + Thymidine ⇌ 2-Deoxy-D-ribose 1-phosphate + Thymine | cytosol | 2.4.2.4 | WP_027253044.1 | -
Hypoxanthine phosphoribosyltransferase (Hypoxanthine) | Hypoxanthine + 5-Phospho-alpha-D-ribose 1-diphosphate → IMP + Diphosphate | cytosol | 2.4.2.8 | WP_027253643.1 or WP_027253874.1 | -
Guanine deaminase | Guanine + H+ + H2O → Ammonium + Xanthine | cytosol | 3.5.4.3 | WP_027251841.1 or WP_027252445.1 | -
Xanthine dehydrogenase | H2O + NAD+ + Xanthine → H+ + NADH + Urate | cytosol | 1.17.1.4 | WP_027252443.1 and WP_036759489.1 | -
Xanthine phosphoribosyltransferase | 5-Phospho-alpha-D-ribose 1-diphosphate + Xanthine → Diphosphate + Xanthosine 5'-phosphate | cytosol | 2.4.2.8 | WP_027253874.1 | -
5'-nucleotidase (XMP) | H2O + Xanthosine 5'-phosphate → Phosphate + Xanthosine | cytosol | 3.1.3.5 | WP_027251296.1 or WP_027253555.1 or WP_027253827.1 | -
Guanine phosphoribosyltransferase | Guanine + 5-Phospho-alpha-D-ribose 1-diphosphate → GMP + Diphosphate | cytosol | 2.4.2.8 | WP_027253643.1 or WP_027253874.1 | -
Guanylate kinase (GMP:ATP) | ATP + GMP ⇌ ADP + GDP | cytosol | 2.7.4.8 | WP_027250548.1 | -
5'-nucleotidase (GMP) | GMP + H2O → Guanosine + Phosphate | cytosol | 3.1.3.5 | WP_027251296.1 or WP_027253555.1 or WP_027253827.1 | -
Guanosine kinase | ATP + Guanosine → ADP + GMP + H+ | cytosol | 2.7.1.73 | WP_027252656.1 | -
Purine-nucleoside phosphorylase (Guanosine) | Guanosine + Phosphate ⇌ Guanine + Alpha-D-Ribose 1-phosphate | cytosol | 2.4.2.15 | WP_027253042.1 | -
Pyrimidine-nucleoside phosphorylase (uracil) | Phosphate + Uridine ⇌ Alpha-D-Ribose 1-phosphate + Uracil | cytosol | 2.4.2.3 | WP_027252621.1 | -
Uracil phosphoribosyltransferase | 5-Phospho-alpha-D-ribose 1-diphosphate + Uracil → Diphosphate + UMP | cytosol | 2.4.2.9 | WP_027253783.1 | -
5'-nucleotidase (UMP) | H2O + UMP → Phosphate + Uridine | cytosol | 3.1.3.5 | WP_027251296.1 or WP_027251592.1 or WP_027253555.1 or WP_027253827.1 | -
Uridine kinase (GTP:Uridine) | GTP + Uridine → GDP + H+ + UMP | cytosol | 2.7.1.48 | WP_027252745.1 | -
UMP kinase | ATP + UMP ⇌ ADP + UDP | cytosol | 2.7.4.4 | WP_027251665.1 or WP_027253368.1 | -
Cytosine deaminase | Cytosine + H+ + H2O → Ammonium + Uracil | cytosol | 3.5.4.1 | WP_027251861.1 | -
Cytidylate kinase (CMP) | ATP + CMP ⇌ ADP + CDP | cytosol | 2.7.4.25 | WP_027253368.1 | -
Nucleoside-diphosphate kinase (ATP:CDP) | ATP + CDP ⇌ ADP + CTP | cytosol | 2.7.4.6 | WP_027252658.1 or WP_027252954.1 | -
Nucleoside-triphosphatase (CTP) | CTP + H2O → CDP + H+ + Phosphate | cytosol | 3.6.1.5 | WP_027254065.1 | -
Ribonucleoside-diphosphate reductase (CDP) | CDP + Reduced thioredoxin → DCDP + H2O + Oxidized thioredoxin | cytosol | 1.17.4.1 | WP_027250485.1 or WP_027251165.1 or WP_036758754.1 or (WP_027253376.1 and WP_027253377.1) or (WP_027250485.1 and WP_027253376.1 and WP_027253377.1) or (WP_027251165.1 and WP_027253376.1 and WP_027253377.1) | -
Cytidylate kinase (dCMP) | ATP + DCMP ⇌ ADP + DCDP | cytosol | 2.7.4.25 | WP_027253368.1 | -
Nucleoside-diphosphate kinase (ATP:dCDP) | ATP + DCDP ⇌ ADP + DCTP | cytosol | 2.7.4.6 | WP_027252658.1 or WP_027252954.1 | -
DCTP deaminase | DCTP + H+ + H2O → DUTP + Ammonium | cytosol | 3.5.4.13 | WP_027252744.1 | -
Nucleoside-diphosphate kinase (ATP:dUDP) | ATP + DUDP ⇌ ADP + DUTP | cytosol | 2.7.4.6 | WP_027252658.1 or WP_027252954.1 | -
Nucleoside triphosphate pyrophosphorylase (dctp) | DCTP + H2O → DCMP + H+ + Diphosphate | cytosol | 3.6.1.65 | WP_027253562.1 or WP_081669182.1 | -
5'-nucleotidase (dCMP) | DCMP + H2O → Deoxycytidine + Phosphate | cytosol | 3.1.3.89 | WP_027251296.1 or WP_027252845.1 or WP_027253555.1 or WP_027253827.1 | -
Deoxycytidine deaminase | Deoxycytidine + H+ + H2O → Deoxyuridine + Ammonium | cytosol | 3.5.4.5 | WP_027252179.1 | -
Deoxyuridine kinase (ATP:Deoxyuridine) | ATP + Deoxyuridine → ADP + DUMP + H+ | cytosol | 2.7.1.21 | WP_027253470.1 | -
5'-nucleotidase (dUMP) | DUMP + H2O → Deoxyuridine + Phosphate | cytosol | 3.1.3.89 | WP_027251296.1 or WP_027251592.1 or WP_027252845.1 or WP_027253555.1 or WP_027253827.1 | -
Thymidylate synthase | DUMP + 5,10-Methylenetetrahydrofolate → 7,8-Dihydrofolate + DTMP | cytosol | 2.1.1.45 | WP_027253094.1 | -
DTMP kinase | ATP + DTMP ⇌ ADP + DTDP | cytosol | 2.7.4.9 | WP_027253503.1 | -
Nucleoside-diphosphate kinase (ATP:dTDP) | ATP + DTDP ⇌ ADP + DTTP | cytosol | 2.7.4.6 | WP_027252658.1 or WP_027252954.1 | -
Nucleoside triphosphate pyrophosphorylase (dttp) | DTTP + H2O → DTMP + H+ + Diphosphate | cytosol | 3.6.1.19 | WP_027253562.1 | -
5'-nucleotidase (dTMP) | DTMP + H2O → Phosphate + Thymidine | cytosol | 3.1.3.89 | WP_027251296.1 or WP_027251592.1 or WP_027252845.1 or WP_027253555.1 or WP_027253827.1 | -
Thymidine kinase (ATP:thymidine) | ATP + Thymidine → ADP + DTMP + H+ | cytosol | 2.7.1.21 | WP_027253470.1 | -
Uridylate kinase (dUMP) | ATP + DUMP ⇌ ADP + DUDP | cytosol | 2.7.4.9 | WP_027251665.1 | -
Nucleoside triphosphate pyrophosphorylase (ctp) | CTP + H2O → CMP + H+ + Diphosphate | cytosol | 3.6.1.8 | WP_027253562.1 or WP_081669182.1 | -
Ribonucleoside triphosphate reductase  CTP | CTP + Reduced thioredoxin → DCTP + H2O + Oxidized thioredoxin | cytosol | 1.17.4.2 | WP_081669345.1 | -
Ribonucleoside-triphosphate reductase (CTP) (flavodoxin) | CTP + Flavodoxin (reduced) - obsolete → DCTP + H2O + Flavodoxin (oxidized) - obsolete | cytosol | - | (WP_027252642.1 and WP_081669345.1) or (WP_027253112.1 and WP_081669345.1) or (WP_027250602.1 and WP_027252642.1 and WP_027254231.1 and WP_081669345.1) or (WP_027250602.1 and WP_027253112.1 and WP_027254231.1 and WP_081669345.1) | -
Ribonucleoside-triphosphate reductase (CTP) (flavodoxin) | CTP + 2 Flavodoxin reduced + 2 H+ → DCTP + 2 Flavodoxin semi oxidized + H2O | cytosol | - | (WP_027252642.1 and WP_081669345.1) or (WP_027253112.1 and WP_081669345.1) or (WP_027250602.1 and WP_027252642.1 and WP_027254231.1 and WP_081669345.1) or (WP_027250602.1 and WP_027253112.1 and WP_027254231.1 and WP_081669345.1) | -
Diguanylate cyclase | 2 GTP → 2 Diphosphate + Cyclic diguanosine monophosphate | cytosol | - | WP_027251115.1 or WP_027251567.1 or WP_027251647.1 or WP_027253058.1 or WP_027253169.1 or WP_027253674.1 or WP_027254241.1 or WP_051287952.1 or WP_051288078.1 or WP_051288184.1 or WP_051288247.1 or WP_051288278.1 or WP_051288302.1 or WP_081669261.1 or WP_081669300.1 | -
GTP amine hydrolysis (spontaneous) | GTP + H+ + H2O → Ammonium + XTP | cytosol | - | none (spontaneous) | -
Nucleoside triphosphate pyrophosphorylase (xtp) | H2O + XTP → H+ + Diphosphate + Xanthosine 5'-phosphate | cytosol | 3.6.1.66 | WP_027253615.1 | -
Guanylate cyclase | GTP → 3',5'-Cyclic GMP + Diphosphate | cytosol | 4.6.1.2 | WP_027253171.1 | -
3',5'-cyclic-nucleotide phosphodiesterase | 3',5'-Cyclic GMP + H2O → GMP + H+ | cytosol | 3.1.4.35 | WP_027251915.1 or WP_027252130.1 | -
Linear diguanylate phosphodiesterase | H2O + 5-Phosphoguanylyl(3->5)guanosine → 2 GMP + H+ | cytosol | - | - | -
Nucleoside-diphosphate kinase (ATP:GDP) | ATP + GDP ⇌ ADP + GTP | cytosol | 2.7.4.6 | WP_027252658.1 or WP_027252954.1 | -
Nucleoside-diphosphate kinase (ATP:UDP) | ATP + UDP ⇌ ADP + UTP | cytosol | 2.7.4.6 | WP_027252658.1 or WP_027252954.1 | -
Nucleoside triphosphate pyrophosphorylase (utp) | H2O + UTP → H+ + Diphosphate + UMP | cytosol | 3.6.1.8 | WP_027253562.1 | -
Ribonucleoside triphosphate reductase  UTP | Reduced thioredoxin + UTP → DUTP + H2O + Oxidized thioredoxin | cytosol | 1.17.4.2 | WP_081669345.1 | -
Ribonucleoside-triphosphate reductase (UTP) (flavodoxin) | UTP + Flavodoxin (reduced) - obsolete → DUTP + H2O + Flavodoxin (oxidized) - obsolete | cytosol | - | (WP_027252642.1 and WP_081669345.1) or (WP_027253112.1 and WP_081669345.1) or (WP_027250602.1 and WP_027252642.1 and WP_027254231.1 and WP_081669345.1) or (WP_027250602.1 and WP_027253112.1 and WP_027254231.1 and WP_081669345.1) | -
Ribonucleoside-triphosphate reductase (UTP) (flavodoxin) | 2 Flavodoxin reduced + 2 H+ + UTP → DUTP + 2 Flavodoxin semi oxidized + H2O | cytosol | - | (WP_027252642.1 and WP_081669345.1) or (WP_027253112.1 and WP_081669345.1) or (WP_027250602.1 and WP_027252642.1 and WP_027254231.1 and WP_081669345.1) or (WP_027250602.1 and WP_027253112.1 and WP_027254231.1 and WP_081669345.1) | -
Nicotinate-nucleotide adenylyltransferase | ATP + H+ + Nicotinate D-ribonucleotide ⇌ Deamino-NAD+ + Diphosphate | cytosol | 2.7.7.18 | WP_027251244.1 or WP_027251309.1 | -
5'-nucleotidase (XMP) | H2O + Xanthosine 5'-phosphate → Phosphate + Xanthosine | periplasm | 3.1.3.5 | WP_027253827.1 | -
5'-nucleotidase (IMP) | H2O + IMP → Inosine + Phosphate | periplasm | 3.1.3.5 | WP_027253827.1 | -
5'-nucleotidase (dIMP) (periplasm) | DIMP + H2O → Deoxyinosine + Phosphate | periplasm | - | WP_027253827.1 | -
5'-nucleotidase (dUMP) | DUMP + H2O → Deoxyuridine + Phosphate | periplasm | 3.1.3.89 | WP_027253827.1 | -
5'-nucleotidase (UMP) | H2O + UMP → Phosphate + Uridine | periplasm | 3.1.3.5 | WP_027253827.1 | -
5'-nucleotidase (dCMP) | DCMP + H2O → Deoxycytidine + Phosphate | periplasm | 3.1.3.89 | WP_027253827.1 | -
5'-nucleotidase (CMP) | CMP + H2O → Cytidine + Phosphate | cytosol | 3.1.3.91 | WP_027251296.1 or WP_027253555.1 or WP_027253827.1 | -
Cytidine deaminase | Cytidine + H+ + H2O → Ammonium + Uridine | cytosol | 3.5.4.5 | WP_027252179.1 | -
Cytidine kinase (GTP) | Cytidine + GTP → CMP + GDP + H+ | cytosol | 2.7.1.48 | WP_027252745.1 | -
5'-nucleotidase (CMP) | CMP + H2O → Cytidine + Phosphate | periplasm | 3.1.3.91 | WP_027253827.1 | -
5'-nucleotidase (dTMP) | DTMP + H2O → Phosphate + Thymidine | periplasm | 3.1.3.89 | WP_027253827.1 | -
5'-nucleotidase (dAMP) | DAMP + H2O → Deoxyadenosine + Phosphate | periplasm | 3.1.3.89 | WP_027253827.1 | -
5'-nucleotidase (AMP) | AMP + H2O → Adenosine + Phosphate | cytosol | 3.1.3.5 | WP_027251296.1 or WP_027253555.1 or WP_027253827.1 | -
Adenosine deaminase | Adenosine + H+ + H2O → Inosine + Ammonium | cytosol | 3.5.4.4 | WP_027251021.1 or WP_027251511.1 or WP_027252414.1 | -
Adenosine kinase | Adenosine + ATP → ADP + AMP + H+ | cytosol | 2.7.1.74 | WP_027252658.1 | -
5'-nucleotidase (AMP) | AMP + H2O → Adenosine + Phosphate | periplasm | 3.1.3.5 | WP_027253827.1 | -
5'-nucleotidase (dGMP) | DGMP + H2O → Deoxyguanosine + Phosphate | periplasm | 3.1.3.89 | WP_027253827.1 | -
5'-nucleotidase (GMP) | GMP + H2O → Guanosine + Phosphate | periplasm | 3.1.3.5 | WP_027253827.1 | -
Nucleoside-triphosphatase (GTP) | GTP + H2O → GDP + H+ + Phosphate | cytosol | 3.6.5.6 | WP_027254065.1 | -
Nucleoside-triphosphatase (GTP) (periplasm) | GTP + H2O → GDP + H+ + Phosphate | periplasm | 3.6.5.6 | - | -
Nucleoside triphosphate pyrophosphorylase (gtp) | GTP + H2O → GMP + H+ + Diphosphate | cytosol | 3.6.1.8 | WP_027253562.1 or WP_027253668.1 | -
Nucleoside triphosphate pyrophosphorylase (atp) | ATP + H2O → AMP + H+ + Diphosphate | cytosol | 3.6.1.8 | WP_027253562.1 | -
Nucleoside triphosphate tripolyhydrolase | GTP + H2O → Guanosine + Inorganic triphosphate | cytosol | - | WP_027252846.1 | -
Ribonucleoside-diphosphate reductase (ADP) | ADP + Reduced thioredoxin → DADP + H2O + Oxidized thioredoxin | cytosol | 1.17.4.1 | WP_027250485.1 or WP_027251165.1 or WP_036758754.1 or (WP_027253376.1 and WP_027253377.1) or (WP_027250485.1 and WP_027253376.1 and WP_027253377.1) or (WP_027251165.1 and WP_027253376.1 and WP_027253377.1) | -
Deoxyadenylate kinase | ATP + DAMP ⇌ ADP + DADP | cytosol | 2.7.4.3 | WP_027251927.1 or WP_027252658.1 | -
Nucleoside-diphosphate kinase (ATP:dADP) | ATP + DADP ⇌ ADP + DATP | cytosol | 2.7.4.6 | WP_027252658.1 or WP_027252954.1 | -
DATP amine hydrolysis (spontaneous) | DATP + H+ + H2O → DITP + Ammonium | cytosol | - | none (spontaneous) | -
Nucleoside triphosphate pyrophosphorylase (ditp) | DITP + H2O → DIMP + H+ + Diphosphate | cytosol | 3.6.1.66 | WP_027253615.1 | -
5'-nucleotidase (dIMP) | DIMP + H2O → Deoxyinosine + Phosphate | cytosol | - | WP_027252845.1 or WP_027253555.1 | -
Nucleoside triphosphate pyrophosphorylase (datp) | DATP + H2O → DAMP + H+ + Diphosphate | cytosol | 3.6.1.19 | WP_027253562.1 | -
5'-nucleotidase (dAMP) | DAMP + H2O → Deoxyadenosine + Phosphate | cytosol | 3.1.3.89 | WP_027251296.1 or WP_027252845.1 or WP_027253555.1 or WP_027253827.1 | -
Deoxyadenosine deaminase | Deoxyadenosine + H+ + H2O → Deoxyinosine + Ammonium | cytosol | 3.5.4.4 | WP_027251021.1 or WP_027251511.1 or WP_027252414.1 | -
Ribonucleoside-diphosphate reductase (GDP) | GDP + Reduced thioredoxin → DGDP + H2O + Oxidized thioredoxin | cytosol | 1.17.4.1 | WP_027250485.1 or WP_027251165.1 or WP_036758754.1 or (WP_027253376.1 and WP_027253377.1) or (WP_027250485.1 and WP_027253376.1 and WP_027253377.1) or (WP_027251165.1 and WP_027253376.1 and WP_027253377.1) | -
Deoxyguanylate kinase (dGMP:ATP) | ATP + DGMP ⇌ ADP + DGDP | cytosol | 2.7.4.8 | WP_027250548.1 | -
Nucleoside-diphosphate kinase (ATP:dGDP) | ATP + DGDP ⇌ ADP + DGTP | cytosol | 2.7.4.6 | WP_027252658.1 or WP_027252954.1 | -
Nucleoside triphosphate pyrophosphorylase (dgtp) | DGTP + H2O → DGMP + H+ + Diphosphate | cytosol | 3.6.1.19 | WP_027253562.1 or WP_027253668.1 | -
5'-nucleotidase (dGMP) | DGMP + H2O → Deoxyguanosine + Phosphate | cytosol | 3.1.3.89 | WP_027251296.1 or WP_027252845.1 or WP_027253555.1 or WP_027253827.1 | -
Nucleoside triphosphate tripolyhydrolase | DGTP + H2O → Deoxyguanosine + Inorganic triphosphate | cytosol | 3.1.5.1 | WP_027252846.1 | -
Ribonucleoside-diphosphate reductase (UDP) | Reduced thioredoxin + UDP → DUDP + H2O + Oxidized thioredoxin | cytosol | 1.17.4.1 | WP_027250485.1 or WP_027251165.1 or WP_036758754.1 or (WP_027253376.1 and WP_027253377.1) or (WP_027250485.1 and WP_027253376.1 and WP_027253377.1) or (WP_027251165.1 and WP_027253376.1 and WP_027253377.1) | -
Ribonucleoside triphosphate reductase  ATP | ATP + Reduced thioredoxin → DATP + H2O + Oxidized thioredoxin | cytosol | 1.17.4.2 | WP_081669345.1 | -
Ribonucleoside-triphosphate reductase (ATP) (flavodoxin) | ATP + Flavodoxin (reduced) - obsolete → DATP + H2O + Flavodoxin (oxidized) - obsolete | cytosol | - | (WP_027252642.1 and WP_081669345.1) or (WP_027253112.1 and WP_081669345.1) or (WP_027250602.1 and WP_027252642.1 and WP_027254231.1 and WP_081669345.1) or (WP_027250602.1 and WP_027253112.1 and WP_027254231.1 and WP_081669345.1) | -
Ribonucleoside-triphosphate reductase (ATP) (flavodoxin) | ATP + 2 Flavodoxin reduced + 2 H+ → DATP + 2 Flavodoxin semi oxidized + H2O | cytosol | - | (WP_027252642.1 and WP_081669345.1) or (WP_027253112.1 and WP_081669345.1) or (WP_027250602.1 and WP_027252642.1 and WP_027254231.1 and WP_081669345.1) or (WP_027250602.1 and WP_027253112.1 and WP_027254231.1 and WP_081669345.1) | -
Ribonucleoside triphosphate reductase  GTP | GTP + Reduced thioredoxin → DGTP + H2O + Oxidized thioredoxin | cytosol | 1.17.4.2 | WP_081669345.1 | -
Ribonucleoside-triphosphate reductase (GTP) (flavodoxin) | GTP + Flavodoxin (reduced) - obsolete → DGTP + H2O + Flavodoxin (oxidized) - obsolete | cytosol | - | (WP_027252642.1 and WP_081669345.1) or (WP_027253112.1 and WP_081669345.1) or (WP_027250602.1 and WP_027252642.1 and WP_027254231.1 and WP_081669345.1) or (WP_027250602.1 and WP_027253112.1 and WP_027254231.1 and WP_081669345.1) | -
Ribonucleoside-triphosphate reductase (GTP) (flavodoxin) | 2 Flavodoxin reduced + GTP + 2 H+ → DGTP + 2 Flavodoxin semi oxidized + H2O | cytosol | - | (WP_027252642.1 and WP_081669345.1) or (WP_027253112.1 and WP_081669345.1) or (WP_027250602.1 and WP_027252642.1 and WP_027254231.1 and WP_081669345.1) or (WP_027250602.1 and WP_027253112.1 and WP_027254231.1 and WP_081669345.1) | -

Subsystem: Nucleotide Salvage Pathway